Hydrolases: glycosylases (EC 3.2) in the metabolic network seed_Seed196627_4 of Corynebacterium glutamicum (strain ATCC 13032 / DSM 20300 / JCM 1318 / BCRC 11384 / CCUG 27702 / LMG 3730 / NBRC 12168 / NCIMB 10025 / NRRL B-2784 / 534)

- Arbutin 6-phosphate glucohydrolase (rxn03481): beta-D-glucose 6-phosphate + hydroquinone <=> arbutin 6-phosphate + H2O [cytoplasm]. Genes: peg.2745. EC 3.2.1.86
- Salicin 6-phosphate glucohydrolase (rxn03482): beta-D-glucose 6-phosphate + salicyl alcohol <=> salicin-6-phosphate + H2O [cytoplasm]. Genes: peg.2745. EC 3.2.1.86
- Raffinose fructohydrolase (rxn01737): raffinose + H2O <=> D-fructose + melibiose [cytoplasm]. Genes: peg.2723. EC 3.2.1.26
- cellobiose glucohydrolase (rxn00222): 2 D-glucose <=> D-cellobiose + H2O [cytoplasm]. Genes: peg.360. EC 3.2.1.21
- beta-glucosidase (methyl-alpha-D-glucoside) (rxn09978): D-glucose + methanol <=> methyl alpha-D-glucopyranoside + H2O [cytoplasm]. Genes: peg.360. EC 3.2.1.21
- S-Adenosyl-L-homocysteine homocysteinylribohydrolase (rxn00143): S-adenosyl-L-homocysteine + H2O <=> S-(5-deoxy-D-ribos-5-yl)-L-homocysteine + adenine [cytoplasm]. Genes: peg.1885. EC 3.2.2.9
- Sucrose 6-phosphate fructohydrolase (rxn02760): D-glucose 6-phosphate + D-fructose <=> sucrose 6(F)-phosphate + H2O [cytoplasm]. Genes: peg.2723. EC 3.2.1.26
- 6-phospho-beta-glucosidase (rxn09992): D-glucose 6-phosphate + salicyl alcohol <=> salicin-6-phosphate + H2O [cytoplasm]. Genes: peg.2745. EC 3.2.1.86
- Arbutin 6-phosphate glucohydrolase (rxn08025): D-glucose 6-phosphate + hydroquinone <=> arbutin 6-phosphate + H2O [cytoplasm]. Genes: peg.2745. EC 3.2.1.86
- Methylthioadenosine methylthioribohydrolase (rxn01021): S-methyl-5'-thioadenosine + H2O <=> adenine + 5-(methylsulfanyl)-D-ribose [cytoplasm]. Genes: peg.1885. EC 3.2.2.9
- 6-phospho-beta-D-glucosyl-(1->4)-D-glucose 6-phosphoglucohydrolase (rxn00608): D-glucose 6-phosphate + D-glucose + 2 H(+) <=> 6-phospho-beta-D-glucosyl-(1->4)-beta-D-glucose + H2O [cytoplasm]. Genes: peg.2745. EC 3.2.1.86
- Guanosine ribohydrolase (rxn01226): guanosine + H2O <=> D-ribose + guanine [cytoplasm]. Genes: peg.1308 or peg.1464 or peg.2736. EC 3.2.2.1, 3.2.2.8
- Inosine ribohydrolase (rxn01299): inosine + H2O <=> D-ribose + hypoxanthine [cytoplasm]. Genes: peg.1308 or peg.1464 or peg.2736. EC 3.2.2.1, 3.2.2.2, 3.2.2.8
- cellobiose glucohydrolase (rxn00020): 2 beta-D-glucose <=> D-cellobiose + H2O [cytoplasm]. Genes: peg.360. EC 3.2.1.21
- Xanthosine ribohydrolase (rxn01545): xanthosine + H2O <=> D-ribose + xanthine [cytoplasm]. Genes: peg.1308 or peg.1464 or peg.2736. EC 3.2.2.1, 3.2.2.8
- Adenosine ribohydrolase (rxn00927): adenosine + H2O <=> D-ribose + adenine [cytoplasm]. Genes: peg.1308 or peg.1464 or peg.2736. EC 3.2.2.1, 3.2.2.7, 3.2.2.8
- AMP phosphoribohydrolase (rxn00131): alpha-D-ribofuranose 5-phosphate + adenine <=> AMP + 2 H(+) + H2O [cytoplasm]. Genes: peg.132. EC 3.2.2.4
- beta-glucosidase (rxn09979): Beta Methylglucoside + H2O <=> D-glucose + methanol [cytoplasm]. Genes: peg.360. EC 3.2.1.21
